Glycolysis in Paenibacillus albicereus

Class: Carbohydrate degradation. Proteins placed by automatic annotation (unreviewed entries).

Sub-pathway: D-glyceraldehyde 3-phosphate and glycerone phosphate from D-glucose
Step 2 of 4: glucose-6-phosphate isomerase (EC 5.3.1.9). Genes: pgi (HGI30_06770, A0A6H2GVV6)
  alpha-D-glucose 6-phosphate = beta-D-fructose 6-phosphate [RHEA:11816]
Step 3 of 4: 6-phosphofructokinase (EC 2.7.1.11). Genes: pfkA (HGI30_08475, A0A6H2GW13)
  beta-D-fructose 6-phosphate + ATP = beta-D-fructose 1,6-bisphosphate + ADP + H(+) [RHEA:16109]

Sub-pathway: D-glyceraldehyde 3-phosphate from glycerone phosphate
Step 1 of 1: triose-phosphate isomerase (EC 5.3.1.1). Genes: tpiA (HGI30_01480, A0A6H2GSI8)
  D-glyceraldehyde 3-phosphate = dihydroxyacetone phosphate [RHEA:18585]

Sub-pathway: pyruvate from D-glyceraldehyde 3-phosphate
Step 2 of 5: phosphoglycerate kinase (EC 2.7.2.3). Genes: pgk (HGI30_01475, A0A6H2GSM1)
  (2R)-3-phosphoglycerate + ATP = (2R)-3-phospho-glyceroyl phosphate + ADP [RHEA:14801]
Step 3 of 5: phosphoglycerate mutase (2,3-diphosphoglycerate-dependent) (EC 5.4.2.11); phosphoglycerate mutase (2,3-diphosphoglycerate-independent) (EC 5.4.2.12). Genes: gpmI (HGI30_01485, A0A6H2GSJ9), gpmA (HGI30_04320, A0A6H2GTV7)
  (2R)-2-phosphoglycerate = (2R)-3-phosphoglycerate [RHEA:15901]
Step 4 of 5: phosphopyruvate hydratase (EC 4.2.1.11). Genes: eno (HGI30_01490, A0A6H2GSM4)
  (2R)-2-phosphoglycerate = phosphoenolpyruvate + H2O [RHEA:10164]
Step 5 of 5: pyruvate kinase (EC 2.7.1.40). Genes: pyk (HGI30_08330, A0A6H2GWP6), pyk (HGI30_16440, A0A6H2GZY3)
  pyruvate + ATP = phosphoenolpyruvate + ADP + H(+) [RHEA:18157]

Not placed at a step:
Other members. Genes: HGI30_11285 (A0A6H2GY80)
